DTTP biosynthesis in Azospirillum lipoferum

Class: Pyrimidine metabolism. Proteins placed by automatic annotation (unreviewed entries).

Member: thymidylate synthase (FAD) (EC 2.1.1.148). Genes: thyX (FZ942_05070, A0A5A9GVK5)
  dUMP + (6R)-5,10-methylene-5,6,7,8-tetrahydrofolate + NADPH + H(+) = dTMP + (6S)-5,6,7,8-tetrahydrofolate + NADP(+) [RHEA:29043]
